Organism: Oryza sativa Japonica Group
Source: MapMan bin assignment (MapMan store resource 541)

GET3-recruitment component (1):
LOC4324415

Component SGT2 (1):
LOC4337495

MapMan bin: Protein translocation > endoplasmic reticulum > GET post-translational insertion system > GET4-GET5 scaffold subcomplex
Identifier: 23.3.2.4
Parent bin: Protein translocation > endoplasmic reticulum > GET post-translational insertion system
Child terms with annotated genes: Protein translocation > endoplasmic reticulum > GET post-translational insertion system > GET4-GET5 scaffold subcomplex > GET3-recruitment component GET4 (1); Protein translocation > endoplasmic reticulum > GET post-translational insertion system > GET4-GET5 scaffold subcomplex > component SGT2 (1)
